L-serine biosynthesis in Cupriavidus taiwanensis LMG 19424

Class: Amino-acid biosynthesis. Proteins placed by automatic annotation (unreviewed entries).

Sub-pathway: L-serine from 3-phospho-D-glycerate
Step 1 of 3: phosphoglycerate dehydrogenase (EC 1.1.1.95); 2-oxoglutarate reductase (EC 1.1.1.399). Genes: serA1 (RALTA_B0655, B3R8B8)
  (2R)-3-phosphoglycerate + NAD(+) = 3-phosphooxypyruvate + NADH + H(+) [RHEA:12641]
  (R)-2-hydroxyglutarate + NAD(+) = 2-oxoglutarate + NADH + H(+) [RHEA:49612]
Step 2 of 3: phosphoserine transaminase (EC 2.6.1.52). Genes: serC (RALTA_A0772, B3R364)
  O-phospho-L-serine + 2-oxoglutarate = 3-phosphooxypyruvate + L-glutamate [RHEA:14329]
  4-(phosphooxy)-L-threonine + 2-oxoglutarate = (R)-3-hydroxy-2-oxo-4-phosphooxybutanoate + L-glutamate [RHEA:16573]
Step 3 of 3: phosphoserine phosphatase (EC 3.1.3.3). Genes: serB (RALTA_A1366, B3R4T9)
  O-phospho-L-serine + H2O = L-serine + phosphate [RHEA:21208]
  O-phospho-D-serine + H2O = D-serine + phosphate [RHEA:24873]
